# Penicillin and cephalosporin biosynthesis - Capsulimonas corticalis
KEGG pathway ccot00311
Organism: Capsulimonas corticalis (Prokaryotes > Bacteria > Armatimonadota > Capsulimonas)
Derived from the reference map by orthology, which does not show that the pathway is active here.
Class: Metabolism > Biosynthesis of other secondary metabolites

Penicillins (Penams) and cephalosporins (cephems) are beta-lactam antibiotics containing 6-aminopenicillanate (6-APA) and 7-aminocephalosporanate (7-ACA) nuclei, respectively. 6-APA and 7-ACA are key intermediates for a variety of semisynthetic penicillin and cephalosporin derivatives. Penicillins are produced only by fungi, while cephalosporins (including cephamycins) are produced by fungi and bacteria. Both antibiotics are synthesized from L-2-aminoadipate, L-cysteine and L-valine through a common pathway. It starts with the condensation of these three amino acids by the non-ribosomal peptide synthetase to form the tripeptide delta-(L-2-aminoadipyl)-L-cysteinyl-D-valine (ACV). The linear ACV tripeptide is then converted to bicyclic isopenicillin N by isopenicillin N synthase, in which the beta-lactam ring is formed. Isopenicillin N is the branch point of penicillin and cephalosporin pathways.

## Reactions
  Cephalosporin C => Deacetylcephalosporin C. Cephalosporin C + H2O <=> Deacetylcephalosporin C + Acetate (R03062, EC 3.1.1.41). Catalysed by cephalosporin-C deacetylase: CCAX7_19090.
  Penicillin => Penicilloic acid. Penicillin + H2O <=> Penicilloic acid (R06363, EC 3.5.2.6). Catalysed by beta-lactamase class A: penA (CCAX7_28950).
